A KEGG organism pathway
Organism: Rhagoletis zephyria (snowberry fruit fly) (Eukaryotes > Animals > Insects > Diptera)
Projected from a reference pathway through KEGG orthologs, so not all of it need apply to this organism.

Reactions:
* UDP-alpha-D-galactose + Procollagen 5-hydroxy-L-lysine <=> UDP + 5-(D-Galactosyloxy)-L-lysine-procollagen (R03380, EC 2.4.1.50). Catalysed by collagen beta-1,O-galactosyltransferase: 108376816.
* UDP-N-acetyl-D-galactosamine + [Protein]-L-serine <=> UDP + Tn antigen (R05907, EC 2.4.1.41). Catalysed by polypeptide N-acetylgalactosaminyltransferase: Pgant35A (108367105), 108378332, 108370530, Pgant5 (108371455), Pgant3 (108372218), 108372414, Pgant1 (108363505), 108373017, 108373364, Pgant9 (108364330), 108374107, 108374108, Pgant2 (108365515), 108375454, 108356686, 108357612, 108358855, 108358857, 108359008, 108354064, Pgant7 (108354312).
* UDP-D-galactose + Tn antigen <=> UDP + Thomsen-Friedenreich antigen (R05908, EC 2.4.1.122). Catalysed by glycoprotein-N-acetylgalactosamine 3-beta-galactosyltransferase: 108376333, LOC108371248 (108371248), C1GalTA (108371666), LOC108363238 (108363238), LOC108363952 (108363952), LOC108358829 (108358829).
* Dolichyl phosphate D-mannose + [Protein]-L-serine <=> Dolichyl phosphate + G13027 (R07620, EC 2.4.1.109). Catalysed by dolichyl-phosphate-mannose-protein mannosyltransferase: rt (108376373), 108380973, 108374418, 108358072.
* UDP-D-xylose + G13051 <=> UDP + G03532 (R09290, EC 2.4.2.42). Catalysed by UDP-D-xylose:beta-D-glucoside alpha-1,3-D-xylosyltransferase: 108363212, 108355850.
* GDP-L-fucose + [Protein]-L-serine <=> GDP + G13052 (R09295, EC 2.4.1.221). Catalysed by peptide-O-fucosyltransferase: O-fut1 (108368313), O-fut2 (108381644).
* UDP-N-acetyl-D-glucosamine + G13052 <=> UDP + G13053 (R09296, EC 2.4.1.222). Catalysed by fringe: LOC108376345 (108376345), LOC108377593 (108377593), LOC108378635 (108378635), LOC108375725 (108375725).
* UDP-N-acetyl-D-glucosamine + [Protein]-L-serine <=> UDP + G12573 (R09304, EC 2.4.1.255). Catalysed by protein O-GlcNAc transferase: 108380970, sxc (108363137); EGF domain-specific O-GlcNAc transferase: Eogt (108368002).
* UDP-D-glucose + [Protein]-L-serine <=> UDP + G13051 (R09315, EC 2.4.1.376). Catalysed by EGF-domain serine glucosyl/xylosyltransferase: 108370983, 108365540, 108365541.
* UDP-D-glucuronate + Thomsen-Friedenreich antigen <=> UDP + Glucuronylated core 1 glycans (linear) (R12482, EC 2.4.1.135). Catalysed by beta-1,3-glucuronyltransferase P: GlcAT-P (108372688).

This pathway is Other types of O-glycan biosynthesis - Rhagoletis zephyria (snowberry fruit fly).
KEGG pathway rze00514
Class: Metabolism > Glycan biosynthesis and metabolism

O-linked glycosylation is the attachment of monosaccharides to the hydroxyl groups of amino acids, mostly serine and threonine, and is found in eukaryotes, archaea and bacteria. O-glycans exhibit diverse types of modifications where the innermost monosaccharide is N-acetylgalactosamine (map00512), mannose in mammals (map00515), and others (this map) including N-acetylglucosamine, fucose, glucose, galactose, mannose in yeast and arabinose in plants.
